Organism: Methylobacterium planeticum. Proteins placed by automatic annotation (unreviewed entries).

Sub-pathway: menaquinol from 1,4-dihydroxy-2-naphthoate
Step 2 of 2: demethylmenaquinone methyltransferase (EC 2.1.1.163); 2-methoxy-6-polyprenyl-1,4-benzoquinol methylase (EC 2.1.1.201). Genes: ubiE (F6X51_06600, A0A6N6MU36)
  a 2-demethylmenaquinol + S-adenosyl-L-methionine = a menaquinol + S-adenosyl-L-homocysteine + H(+) [RHEA:42640]
  a 2-methoxy-6-(all-trans-polyprenyl)benzene-1,4-diol + S-adenosyl-L-methionine = a 5-methoxy-2-methyl-3-(all-trans-polyprenyl)benzene-1,4-diol + S-adenosyl-L-homocysteine + H(+) [RHEA:28286]

Pathway: menaquinone biosynthesis (quinol/quinone metabolism) in Methylobacterium planeticum.
